A KEGG organism pathway
Organism: Belliella baltica (Prokaryotes > Bacteria > Bacteroidota > Belliella)
The steps and any description are KEGG's general ones. This genome's genes are matched to them by orthology.

Reaction sequence 1:
Step 1: D-Fructose 6-phosphate + D-Glyceraldehyde 3-phosphate <=> D-Erythrose 4-phosphate + D-Xylulose 5-phosphate (R01067, EC 2.2.1.1). Catalysed by transketolase: Belba_3038, Belba_3039.
Step 2: D-Erythrose 4-phosphate + D-Fructose 6-phosphate <=> Sedoheptulose 7-phosphate + D-Glyceraldehyde 3-phosphate. Sedoheptulose 7-phosphate + D-Glyceraldehyde 3-phosphate <=> D-Erythrose 4-phosphate + D-Fructose 6-phosphate (R08575, EC 2.2.1.2). Catalysed by transaldolase: Belba_2632.
Step 3: Sedoheptulose 7-phosphate + D-Glyceraldehyde 3-phosphate <=> D-Ribose 5-phosphate + D-Xylulose 5-phosphate (R01641, EC 2.2.1.1). Catalysed by transketolase: Belba_3038, Belba_3039.
Step 4: D-Xylulose 5-phosphate <=> D-Ribulose 5-phosphate. D-Ribulose 5-phosphate <=> D-Xylulose 5-phosphate (R01529, EC 5.1.3.1). Catalysed by ribulose-phosphate 3-epimerase: Belba_2654.
Step 5: D-Ribulose 5-phosphate <=> D-Ribose 5-phosphate. D-Ribose 5-phosphate <=> D-Ribulose 5-phosphate (R01056, EC 5.3.1.6). Catalysed by ribose 5-phosphate isomerase B: Belba_1194.

Reaction sequence 2 (genes listed for only part of it):
Step 1: beta-D-Glucose 6-phosphate => D-Glucono-1,5-lactone 6-phosphate. Reaction R02736 or R10907. No gene is listed for this step.
Step 2: D-Glucono-1,5-lactone 6-phosphate => 6-Phospho-D-gluconate. D-Glucono-1,5-lactone 6-phosphate + H2O <=> 6-Phospho-D-gluconate (R02035, EC 3.1.1.31). Catalysed by 6-phosphogluconolactonase: Belba_3106.
Step 3: 6-Phospho-D-gluconate => D-Ribulose 5-phosphate. Reaction R01528 or R10221. No gene is listed for this step.
Step 4: D-Ribulose 5-phosphate <=> D-Xylulose 5-phosphate. Reaction R01529 (Belba_2654), as in step 4 of reaction sequence 1.
Step 5: From the product of step 3: D-Ribulose 5-phosphate <=> D-Ribose 5-phosphate. Reaction R01056 (Belba_1194), as in step 5 of reaction sequence 1.
Step 6: D-Ribose 5-phosphate + D-Xylulose 5-phosphate <=> Sedoheptulose 7-phosphate + D-Glyceraldehyde 3-phosphate. Reaction R01641 (Belba_3038, Belba_3039), as in step 3 of reaction sequence 1.
Step 7: Sedoheptulose 7-phosphate + D-Glyceraldehyde 3-phosphate <=> D-Erythrose 4-phosphate + D-Fructose 6-phosphate. Reaction R08575 (Belba_2632), as in step 2 of reaction sequence 1.
Step 8: D-Erythrose 4-phosphate + D-Xylulose 5-phosphate <=> D-Fructose 6-phosphate + D-Glyceraldehyde 3-phosphate. Reaction R01067 (Belba_3038, Belba_3039), as in step 1 of reaction sequence 1.
Step 9: D-Fructose 6-phosphate <=> alpha-D-Glucose 6-phosphate. alpha-D-Glucose 6-phosphate <=> D-Fructose 6-phosphate (R13199, EC 5.3.1.9). Catalysed by glucose-6-phosphate isomerase: Belba_2360.
Step 10: alpha-D-Glucose 6-phosphate <=> beta-D-Glucose 6-phosphate (R02739, EC 5.3.1.9). Catalysed by glucose-6-phosphate isomerase: Belba_2360.

Reaction sequence 3 (genes listed for only part of it):
Step 1: D-Ribulose 5-phosphate + Formaldehyde <=> D-arabino-Hex-3-ulose 6-phosphate. Reaction R05338. No gene is listed for this step.
Step 2: D-arabino-Hex-3-ulose 6-phosphate <=> D-Fructose 6-phosphate. Reaction R05339. No gene is listed for this step.
Step 3: D-Fructose 6-phosphate => D-Fructose 1,6-bisphosphate. ATP + D-Fructose 6-phosphate <=> ADP + D-Fructose 1,6-bisphosphate (R00756, EC 2.7.1.11). Catalysed by 6-phosphofructokinase 1: Belba_3374, Belba_3340; ATP-dependent phosphofructokinase / diphosphate-dependent phosphofructokinase: Belba_2616.
Step 4: D-Fructose 1,6-bisphosphate <=> D-Glyceraldehyde 3-phosphate. D-Fructose 1,6-bisphosphate <=> Glycerone phosphate + D-Glyceraldehyde 3-phosphate (R01068, EC 4.1.2.13). Catalysed by fructose-bisphosphate aldolase, class II: Belba_3342.

Further reactions:
* 2-Dehydro-3-deoxy-6-phospho-D-gluconate <=> D-Glyceraldehyde 3-phosphate + Pyruvate (R05605, EC 4.1.2.14). Catalysed by 2-dehydro-3-deoxyphosphogluconate aldolase / (4S)-4-hydroxy-2-oxoglutarate aldolase: Belba_3083.
* D-Ribose 5-phosphate <=> 5-Phospho-alpha-D-ribose 1-diphosphate. ATP + D-Ribose 5-phosphate <=> AMP + 5-Phospho-alpha-D-ribose 1-diphosphate (R01049, EC 2.7.6.1). Catalysed by ribose-phosphate pyrophosphokinase: Belba_2482, Belba_1967.
* 2-Dehydro-3-deoxy-D-gluconate => 2-Dehydro-3-deoxy-6-phospho-D-gluconate. ATP + 2-Dehydro-3-deoxy-D-gluconate <=> ADP + 2-Dehydro-3-deoxy-6-phospho-D-gluconate (R01541, EC 2.7.1.45). Catalysed by 2-dehydro-3-deoxygluconokinase: Belba_3084.
* D-Fructose 6-phosphate <=> D-Fructose 1,6-bisphosphate. Diphosphate + D-Fructose 6-phosphate <=> Orthophosphate + D-Fructose 1,6-bisphosphate (R00764, EC 2.7.1.90). Catalysed by ATP-dependent phosphofructokinase / diphosphate-dependent phosphofructokinase: Belba_2616.
* D-Fructose 1,6-bisphosphate => D-Fructose 6-phosphate. D-Fructose 1,6-bisphosphate + H2O <=> D-Fructose 6-phosphate + Orthophosphate (R00762, EC 3.1.3.11). Catalysed by fructose-1,6-bisphosphatase I: Belba_1602.
* alpha-D-Glucose 6-phosphate <=> beta-D-Fructose 6-phosphate (R02740, EC 5.3.1.9). Catalysed by glucose-6-phosphate isomerase: Belba_2360.
* D-Glucono-1,5-lactone => D-Gluconic acid. D-Glucono-1,5-lactone + H2O <=> D-Gluconic acid (R01519, EC 3.1.1.17). Catalysed by gluconolactonase: Belba_2682.
* alpha-D-Ribose 1-phosphate <=> D-Ribose 5-phosphate (R01057, EC 5.4.2.2). Catalysed by phosphoglucomutase: Belba_2901.
* 2-Deoxy-D-ribose 5-phosphate <=> D-Glyceraldehyde 3-phosphate. 2-Deoxy-D-ribose 5-phosphate <=> D-Glyceraldehyde 3-phosphate + Acetaldehyde (R01066, EC 4.1.2.4). Catalysed by deoxyribose-phosphate aldolase: Belba_1492.

This pathway is Pentose phosphate pathway - Belliella baltica.
KEGG pathway bbd00030
Class: Metabolism > Carbohydrate metabolism

The pentose phosphate pathway is a process of glucose turnover that produces NADPH as reducing equivalents and pentoses as essential parts of nucleotides. There are two different phases in the pathway. One is irreversible oxidative phase in which glucose-6P is converted to ribulose-5P by oxidative decarboxylation, and NADPH is generated. The other is reversible non-oxidative phase in which phosphorylated sugars are interconverted to generate xylulose-5P, ribulose-5P, and ribose-5P. Phosphoribosyl pyrophosphate (PRPP) formed from ribose-5P is an activated compound used in the biosynthesis of histidine and purine/pyrimidine nucleotides. This pathway map also shows the Entner-Doudoroff pathway where 6-P-gluconate is dehydrated and then cleaved into pyruvate and glyceraldehyde-3P.

Modules complete in this genome:
* PRPP biosynthesis, ribose-5P => PRPP (M00005)
* Pentose phosphate pathway, non-oxidative phase, fructose-6P => ribose-5P (M00007)
* Galacturonate degradation, bacteria, galacturonate => pyruvate + glyceraldehyde-3P (M00631)
